EMBL GEMs Methylomonas denitrificans FJG1: Histidine metabolism
Organism: Methylomonas denitrificans FJG1
10 reactions and 13 genes.
The model file names no subsystems; reactions are grouped by the subsystem or pathway that their identifiers have in BiGG, VMH, KEGG or MetaCyc, so a group may be only a fragment of its pathway.

1. Phosphoribosylpyrophosphate synthetase, EC 2.7.6.1
   ATP + Alpha-D-Ribose 5-phosphate <-> AMP + H+ + 5-Phospho-alpha-D-ribose 1-diphosphate  (cytosol)
   Genes: WP_036279430.1

2. ATP phosphoribosyltransferase, EC 2.4.2.17
   ATP + 5-Phospho-alpha-D-ribose 1-diphosphate -> Diphosphate + 1-(5-Phosphoribosyl)-ATP  (cytosol)
   Genes: WP_036272871.1

3. Phosphoribosyl-ATP pyrophosphatase, EC 3.6.1.31
   H2O + 1-(5-Phosphoribosyl)-ATP -> H+ + Diphosphate + 1-(5-Phosphoribosyl)-AMP  (cytosol)
   Genes: WP_036272628.1

4. Phosphoribosyl-AMP cyclohydrolase, EC 3.5.4.19
   H2O + 1-(5-Phosphoribosyl)-AMP -> 1-(5-Phosphoribosyl)-5-[(5-phosphoribosylamino)methylideneamino]imidazole-4-carboxamide  (cytosol)
   Genes: WP_036275343.1

5. 1-(5-phosphoribosyl)-5-[(5-phosphoribosylamino)methylideneamino)imidazole-4-carboxamide isomerase, EC 5.3.1.16
   1-(5-Phosphoribosyl)-5-[(5-phosphoribosylamino)methylideneamino]imidazole-4-carboxamide <-> 5-[(5-phospho-1-deoxyribulos-1-ylamino)methylideneamino]-1-(5-phosphoribosyl)imidazole-4-carboxamide  (cytosol)
   Genes: WP_026147134.1 or WP_036274061.1

6. Imidazole-glycerol-3-phosphate synthase, EC 4.1.3.-
   L-Glutamine + 5-[(5-phospho-1-deoxyribulos-1-ylamino)methylideneamino]-1-(5-phosphoribosyl)imidazole-4-carboxamide -> 5-Amino-1-(5-Phospho-D-ribosyl)imidazole-4-carboxamide + D-erythro-1-(Imidazol-4-yl)glycerol 3-phosphate + L-Glutamate + H+  (cytosol)
   Genes: WP_036275340.1 and WP_036275341.1

7. Imidazoleglycerol-phosphate dehydratase, EC 4.2.1.19
   D-erythro-1-(Imidazol-4-yl)glycerol 3-phosphate -> H2O + 3-(Imidazol-4-yl)-2-oxopropyl phosphate  (cytosol)
   Genes: WP_036275339.1

8. Histidinol-phosphate transaminase, EC 2.6.1.9
   L-Glutamate + 3-(Imidazol-4-yl)-2-oxopropyl phosphate -> 2-Oxoglutarate + L-Histidinol phosphate  (cytosol)
   Genes: WP_036272861.1

9. Histidinol-phosphatase, EC 3.1.3.15
   H2O + L-Histidinol phosphate -> L-Histidinol + Phosphate  (cytosol)
   Genes: WP_036272606.1 or WP_062327406.1

10. Histidinol dehydrogenase, EC 1.1.1.23
   H2O + L-Histidinol + 2 Nicotinamide adenine dinucleotide -> 3 H+ + L-Histidine + 2 Nicotinamide adenine dinucleotide - reduced  (cytosol)
   Genes: WP_036272869.1